Pathway: Selenocompound metabolism - Scyliorhinus canicula (smaller spotted catshark)
KEGG pathway scau00450
Organism: Scyliorhinus canicula (smaller spotted catshark) (Eukaryotes > Animals > other Vertebrates > Cartilaginous fishes)
Projected from a reference pathway through KEGG orthologs, so not all of it need apply to this organism.
Class: Metabolism > Metabolism of other amino acids

Reactions:
- L-Selenocysteine => L-Alanine + Hydrogen selenide. L-Selenocysteine + Reduced acceptor <=> Hydrogen selenide + L-Alanine + Acceptor (R03599, EC 4.4.1.16). Catalysed by selenocysteine lyase: scly (119976024).
- Hydrogen selenide => Selenophosphoric acid. ATP + Hydrogen selenide + H2O <=> AMP + Selenophosphoric acid + Orthophosphate (R03595, EC 2.7.9.3). Catalysed by selenide, water dikinase: sephs1 (119973582).
- O-Phosphoseryl-tRNA(Sec) + Selenophosphoric acid => L-Selenocysteinyl-tRNA(Sec). O-Phosphoseryl-tRNA(Sec) + Selenophosphoric acid + H2O <=> L-Selenocysteinyl-tRNA(Sec) + 2 Orthophosphate (R08224, EC 2.9.1.2). Catalysed by O-phospho-L-seryl-tRNASec:L-selenocysteinyl-tRNA synthase: sepsecs (119963018).
- Se-Methyl-L-selenocysteine => Methaneselenol. Se-Methyl-L-selenocysteine + H2O <=> Pyruvate + Ammonia + Methaneselenol (R09366, EC 4.4.1.1). Catalysed by cystathionine gamma-lyase: 119964646.
- Selenohomocysteine => L-Selenomethionine. Selenohomocysteine + 5-Methyltetrahydropteroyltri-L-glutamate <=> L-Selenomethionine + Tetrahydropteroyltri-L-glutamate (R09365, EC 2.1.1.13). Catalysed by 5-methyltetrahydrofolate--homocysteine methyltransferase: mtr (119974997).
- L-Selenomethionine => Methaneselenol. L-Selenomethionine + H2O <=> Methaneselenol + Ammonia + 2-Oxobutanoate (R04770, EC 4.4.1.1). Catalysed by cystathionine gamma-lyase: 119964646.
- Selenite => Hydrogen selenide. Hydrogen selenide + 3 NADP+ + 3 H2O <=> Selenite + 3 NADPH + 5 H+ (R03596, EC 1.8.1.9). Catalysed by thioredoxin reductase (NADPH): 119954833, txnrd2.2 (119972540), txnrd3 (119973726).
- Methylselenic acid => Methaneselenol. 2 NADPH + 2 H+ + Methylselenic acid <=> 2 NADP+ + 2 H2O + Methaneselenol (R09372, EC 1.8.1.9). Catalysed by thioredoxin reductase (NADPH): 119954833, txnrd2.2, txnrd3.
